Glycosylphosphatidylinositol-anchor biosynthesis in Cytospora schulzeri

Class: Glycolipid biosynthesis. Proteins placed by automatic annotation (unreviewed entries).

Other members. Genes: VMCG_10841 (A0A423V8Y1), VMCG_10718 (A0A423V951), VMCG_10495 (A0A423VBH6), VMCG_10457 (A0A423VC19), VMCG_10471 (A0A423VC42), VMCG_06930 (A0A423W274), VMCG_07405 (A0A423W346), VMCG_07092 (A0A423W4Z8), VMCG_05011 (A0A423WLW5), VMCG_03666 (A0A423WWM8), VMCG_02426 (A0A423X146), VMCG_01977 (A0A423X467), VMCG_00180 (A0A423X845), VMCG_00308 (A0A423X865), VMCG_00133 (A0A423X8T4)
